Organism: Salvia bowleyana
Source: MapMan bin assignment (PLAZA 5.0)

Genes assigned to this bin (1):
- SalBow4G0461

MapMan bin: Protein modification > glycosylation > O-linked glycosylation > hydroxyproline O-linked glycosylation > arabinosyltransferase (XEG113)
Identifier: 18.1.2.1.3
Parent bin: Protein modification > glycosylation > O-linked glycosylation > hydroxyproline O-linked glycosylation
